Cysteine Metabolism in Oxobacter pfennigii DSM 3222
Subsystem of EMBL GEMs Oxobacter pfennigii DSM 3222, a genome-scale metabolic model of Oxobacter pfennigii DSM 3222. It holds 11 reactions and 12 genes.
The model file names no subsystems; reactions are grouped by the subsystem or pathway that their identifiers have in BiGG, VMH, KEGG or MetaCyc, so a group may be only a fragment of its pathway.

1. Alanyl aminopeptidase (cys-gly), EC 3.4.13.18
   Cys-Gly + H2O -> L-Cysteine + Glycine  (cytosol)
   Genes: WP_054874073.1 or WP_054874509.1

2. Cysteine Desulfhydrase, EC 4.4.1.8
   L-Cysteine + H2O -> Hydrogen sulfide + Ammonium + Pyruvate  (cytosol)
   Genes: WP_054873433.1 or WP_054875525.1

3. Cysteine synthase, EC 2.5.1.65
   O-Acetyl-L-serine + Hydrogen sulfide -> Acetate + L-Cysteine + H+  (cytosol)
   Genes: WP_054873425.1

4. Cysteine desulfurase
   L-Cysteine -> L-Alanine + Sulfur  (cytosol)
   Genes: WP_054874509.1

5. Cysteine transaminase, EC 2.6.1.3
   2-Oxoglutarate + L-Cysteine <-> L-Glutamate + Mercaptopyruvate  (cytosol)
   Genes: WP_054875192.1

6. Sulfate adenyltransferase, EC 2.7.7.4
   ATP + GTP + H2O + Sulfate -> Adenosine 5'-phosphosulfate + GDP + Phosphate + Diphosphate  (cytosol)
   Genes: WP_054876777.1

7. Adenylyl-sulfate kinase, EC 2.7.1.25
   Adenosine 5'-phosphosulfate + ATP -> ADP + H+ + 3'-Phosphoadenylyl sulfate  (cytosol)
   Genes: WP_054874372.1

8. Phosphoadenylyl-sulfate reductase (thioredoxin), EC 1.8.4.8
   3'-Phosphoadenylyl sulfate + Reduced thioredoxin -> 2 H+ + Adenosine 3',5'-bisphosphate + Sulfite + Oxidized thioredoxin  (cytosol)
   Genes: WP_054873511.1

9. 3',5'-bisphosphate nucleotidase, EC 3.1.3.7
   H2O + Adenosine 3',5'-bisphosphate -> AMP + Phosphate  (cytosol)
   Genes: WP_054874421.1

10. Serine O-acetyltransferase, EC 2.3.1.30
   Acetyl-CoA + L-Serine <-> O-Acetyl-L-serine + CoA  (cytosol)
   Genes: WP_054873796.1

11. O-acetyl-L-serine sulfhydrylase, EC 2.5.1.47
   O-Acetyl-L-serine + Thiosulfate -> Acetate + S-Sulfo-L-cysteine  (cytosol)
   Genes: WP_054874828.1

Genes: WP_054874372.1, WP_054874073.1, WP_054874509.1, WP_054874421.1, WP_054873433.1, WP_054875525.1, WP_054873425.1, WP_054875192.1, WP_054873511.1, WP_054876777.1, WP_054873796.1, WP_054874828.1